Organism: Marininema mesophilum. Proteins placed by automatic annotation (unreviewed entries).

Member: D-alanine--D-alanine ligase (EC 6.3.2.4). Genes: ddl (SAMN05444487_10252, A0A1H2RZE0)
  2 D-alanine + ATP = D-alanyl-D-alanine + ADP + phosphate + H(+) [RHEA:11224]
Member: UDP-N-acetylmuramate dehydrogenase (EC 1.3.1.98). Genes: murB (SAMN05444487_101193, A0A1H2QEN5)
  UDP-N-acetyl-alpha-D-muramate + NADP(+) = UDP-N-acetyl-3-O-(1-carboxyvinyl)-alpha-D-glucosamine + NADPH + H(+) [RHEA:12248]
Member: glutamate racemase (EC 5.1.1.3). Genes: murI (SAMN05444487_10238, A0A1H2RX48)
  L-glutamate = D-glutamate [RHEA:12813]
Member: UDP-N-acetylmuramoyl-L-alanine--D-glutamate ligase (EC 6.3.2.9). Genes: murD (SAMN05444487_101196, A0A1H2QEC5)
  UDP-N-acetyl-alpha-D-muramoyl-L-alanine + D-glutamate + ATP = UDP-N-acetyl-alpha-D-muramoyl-L-alanyl-D-glutamate + ADP + phosphate + H(+) [RHEA:16429]
Member: UDP-N-acetylglucosamine 1-carboxyvinyltransferase (EC 2.5.1.7). Genes: murA (SAMN05444487_101192, A0A1H2QDR9), murA (SAMN05444487_10361, A0A1H2T8W5), murA (SAMN05444487_103105, A0A1H2TDV4)
  phosphoenolpyruvate + UDP-N-acetyl-alpha-D-glucosamine = UDP-N-acetyl-3-O-(1-carboxyvinyl)-alpha-D-glucosamine + phosphate [RHEA:18681]
Member: UDP-N-acetylmuramate--L-alanine ligase (EC 6.3.2.8). Genes: murC (SAMN05444487_10277, A0A1H2S235)
  UDP-N-acetyl-alpha-D-muramate + L-alanine + ATP = UDP-N-acetyl-alpha-D-muramoyl-L-alanine + ADP + phosphate + H(+) [RHEA:23372]
Member: UDP-N-acetylmuramoyl-L-alanyl-D-glutamate--2,6-diaminopimelate ligase (EC 6.3.2.13). Genes: murE (SAMN05444487_101200, A0A1H2QEI0)
  UDP-N-acetyl-alpha-D-muramoyl-L-alanyl-D-glutamate + meso-2,6-diaminopimelate + ATP = UDP-N-acetyl-alpha-D-muramoyl-L-alanyl-gamma-D-glutamyl-meso-2,6-diaminopimelate + ADP + phosphate + H(+) [RHEA:23676]
Member: UDP-N-acetylmuramoyl-tripeptide--D-alanyl-D-alanine ligase (EC 6.3.2.10). Genes: murF (SAMN05444487_101199, A0A1H2QEE6), SAMN05444487_10617 (A0A1H2W4S4)
  D-alanyl-D-alanine + UDP-N-acetyl-alpha-D-muramoyl-L-alanyl-gamma-D-glutamyl-meso-2,6-diaminopimelate + ATP = UDP-N-acetyl-alpha-D-muramoyl-L-alanyl-gamma-D-glutamyl-meso-2,6-diaminopimeloyl-D-alanyl-D-alanine + ADP + phosphate + H(+) [RHEA:28374]
Member: phospho-N-acetylmuramoyl-pentapeptide-transferase (EC 2.7.8.13). Genes: mraY (SAMN05444487_101197, A0A1H2QE36), mraY (SAMN05444487_101198, A0A1H2QGP4)
  UDP-N-acetyl-alpha-D-muramoyl-L-alanyl-gamma-D-glutamyl-meso-2,6-diaminopimeloyl-D-alanyl-D-alanine + di-trans,octa-cis-undecaprenyl phosphate = di-trans,octa-cis-undecaprenyl diphospho-N-acetyl-alpha-D-muramoyl-L-alanyl-D-glutamyl-meso-2,6-diaminopimeloyl-D-alanyl-D-alanine + UMP [RHEA:28386]
Member: undecaprenyldiphospho-muramoylpentapeptide beta-N-acetylglucosaminyltransferase (EC 2.4.1.227). Genes: murG (SAMN05444487_101194, A0A1H2QDS4)
  di-trans,octa-cis-undecaprenyl diphospho-N-acetyl-alpha-D-muramoyl-L-alanyl-D-glutamyl-meso-2,6-diaminopimeloyl-D-alanyl-D-alanine + UDP-N-acetyl-alpha-D-glucosamine = di-trans,octa-cis-undecaprenyl diphospho-[N-acetyl-alpha-D-glucosaminyl-(1->4)]-N-acetyl-alpha-D-muramoyl-L-alanyl-D-glutamyl-meso-2,6-diaminopimeloyl-D-alanyl-D-alanine + UDP + H(+) [RHEA:31227]
Other members. Genes: SAMN05444487_104110 (A0A1H2UI06), SAMN05444487_10626 (A0A1H2W5K7), SAMN05444487_11338 (A0A1H3AC93)

Pathway: peptidoglycan biosynthesis (cell wall biogenesis) in Marininema mesophilum.
